Organism: Solanum tuberosum
Source: MapMan bin assignment (PLAZA 5.0)

Polynucleotide phosphorylase (3):
LOC102598659, LOC102599047, PGSC0003DMG400006644

Exoribonuclease (1):
LOC102601885

Endoribonuclease (1):
- LOC102583907 (ribonuclease E/G-like protein, chloroplastic)

Exo-/endoribonuclease (1):
- PGSC0003DMG402015244

Endoribonuclease (2):
- LOC102586495 (chloroplast stem-loop binding protein of 41 kDa a, chloroplastic)
- LOC102598488 (chloroplast stem-loop binding protein of 41 kDa b, chloroplastic)

Exoribonuclease (1):
LOC102599487

Endoribonuclease (1):
- LOC102596006 (uncharacterized LOC102596006)

Endoribonuclease (1):
LOC102590276

Endoribonuclease (1):
- PGSC0003DMG400034377

MapMan bin: RNA processing > organelle machinery > ribonuclease activities
Identifier: 16.11.1
Parent bin: RNA processing > organelle machinery
Child terms with annotated genes: RNA processing > organelle machinery > ribonuclease activities > polynucleotide phosphorylase (PNP) (3); RNA processing > organelle machinery > ribonuclease activities > exoribonuclease (RNase R) (1); RNA processing > organelle machinery > ribonuclease activities > endoribonuclease (RNase E) (1); RNA processing > organelle machinery > ribonuclease activities > exo-/endoribonuclease (RNase J) (1); RNA processing > organelle machinery > ribonuclease activities > endoribonuclease (CSP41) (2); RNA processing > organelle machinery > ribonuclease activities > exoribonuclease (ERIL) (1); RNA processing > organelle machinery > ribonuclease activities > endoribonuclease (MNU) (1); RNA processing > organelle machinery > ribonuclease activities > endoribonuclease (RNC3/4) (1); RNA processing > organelle machinery > ribonuclease activities > endoribonuclease (YbeY) (1)
